# Vancomycin resistance - Crassaminicella indica
KEGG pathway cras01502
Organism: Crassaminicella indica (Prokaryotes > Bacteria > Clostridia > Crassaminicella)
Derived from the reference map by orthology, which does not show that the pathway is active here.
Class: Human Diseases > Drug resistance: antimicrobial

Vancomycin (VCM) is a glycopeptide antibiotic agent that inhibits the synthesis of peptidolgycan in the production of bacterial cell walls. It is active in most Gram-positive bacteria and acts by binding to the D-Ala-D-Ala C-terminus of pentapeptide, thus blocking the addition of subunits to the peptidoglycan backbone. The resistance to VCM was first described among enterococci in the late 1980s in Europe. Subsequently, vancomycin-resistant enteococci (VRE) have been observed in many countries. The genes encoding resistance are carried on plasmids that can tranfer themselves from cell to cell and on tranponsons that can jump from plamids to the chromosome. Up to now, at least six resistance operon types are characterized, namely VanA, VanB, VanC, VanD, VanE and VanG. The VanA and VanB operons are detected on plasmids or in the chromosome, whereas the rest are found in the chromosome. In addition, Streptomyces, which is non-pathogenic, non-glycopeptide-producing actinomycete, also shows high-level resistance to VCM. In Streptomyces, novel genes (vanK and vanJ) are characterized with no counterparts found in the resistance clusters of pathogenic bacteria. The expression of vancomycin resistance pathway is induced by the VanS-VanR two component system, and D-Ala-D-Lac or D-Ala-D-Ser dipsipeptides are formed in place of D-Ala-D-Ala dipeptide. Thus, VCM cannot bind to pentadepsipeptide[D-Lac] or pentadepsipeptide[D-Ser]. The D-Ala-D-Lac variation shows high levels of resistance to VCM, especially in VanA type, wheras the D-Ala-D-Ser variation shows low levels of resistance. The modified pepidoglycan can interact with cross-linking enzymes (PBPs), thus cell wall is successfully formed.

Genes:
KVH43_03395: D-alanine--D-alanine ligase [K01921; EC 6.3.2.4]
alr (KVH43_07870): alanine racemase [K01775; EC 5.1.1.1]
KVH43_10650: UDP-N-acetylmuramoyl-tripeptide--D-alanyl-D-alanine ligase [K01929; EC 6.3.2.10]
mraY (KVH43_10655): phospho-N-acetylmuramoyl-pentapeptide-transferase [K01000; EC 2.7.8.13]
murG (KVH43_10670): undecaprenyldiphospho-muramoylpentapeptide beta-N-acetylglucosaminyltransferase [K02563; EC 2.4.1.227]
KVH43_05355: M15 family metallopeptidase [K07260; EC 3.4.17.14]

Related pathways:
Peptidoglycan biosynthesis
